Organism: Prosthecobacter fusiformis. Proteins placed by automatic annotation (unreviewed entries).

Member: UDP-3-O-(3-hydroxymyristoyl)glucosamine N-acyltransferase (EC 2.3.1.191). Genes: lpxD (EI77_03486, A0A4R7RP65)
  a UDP-3-O-[(3R)-3-hydroxyacyl]-alpha-D-glucosamine + a (3R)-hydroxyacyl-[ACP] = a UDP-2-N,3-O-bis[(3R)-3-hydroxyacyl]-alpha-D-glucosamine + holo-[ACP] + H(+) [RHEA:53836]

Pathway: LPS lipid A biosynthesis (bacterial outer membrane biogenesis) in Prosthecobacter fusiformis.
